EMBL GEMs Maritimibacter alkaliphilus HTCC2654: Lipopolysaccharide Biosynthesis / Recycling
Organism: Maritimibacter alkaliphilus HTCC2654
4 reactions.
The model file names no subsystems; reactions are grouped by the subsystem or pathway that their identifiers have in BiGG, VMH, KEGG or MetaCyc, so a group may be only a fragment of its pathway.

1. Galactosyltransferase LPS O antigen biosynthesis (OGLT)
   Undecaprenyl phosphate + UDPgalactose => UMP + Undecaprenyl-diphosphate-galactose  (cytosol)

2. Rhamnosyl transferase LPS O antigen biosynthesis (ORLT)
   DTDP-L-rhamnose + Undecaprenyl-diphosphate-galactose => DTDP + H+ + Undecaprenyl-diphosphate-galactose-rhamnose  (cytosol)

3. Mannosyl transferase LPS O antigen biosynthesis (OMLT)
   GDP-D-mannose + Undecaprenyl-diphosphate-galactose-rhamnose => GDP + H+ + Undecaprenyl-diphosphate-galactose-rhamnose-mannose  (cytosol)

4. Abequosyl transferase LPS O antigen biosynthesis (OALT)
   Undecaprenyl-diphosphate-galactose-rhamnose-mannose + CDP-abequose => CDP + H+ + Undecaprenyl diphosphate galactose-rhamnose-mannose-abequose  (cytosol)